EMBL GEMs Sanguibacter marinus DSM 19083: Aromatic Compounds Degradation, B Ketoadipate pathway
Organism: Sanguibacter marinus DSM 19083
5 reactions and 1 gene.
The model file names no subsystems; reactions are grouped by the subsystem or pathway that their identifiers have in BiGG, VMH, KEGG or MetaCyc, so a group may be only a fragment of its pathway.

- 3-Dehydroshikimate → H2O + 3,4-Dihydroxybenzoate in the cytosol. Dehydroshikimate dehydratase (EC 4.2.1.118), no gene assigned.
- O2 + 3,4-Dihydroxybenzoate → 2 H+ + Cis,cis-Butadiene-1,2,4-tricarboxylate in the cytosol. Protocatechuate 3 4 dioxygenase (EC 1.13.11.3), no gene assigned.
- H+ + Cis,cis-Butadiene-1,2,4-tricarboxylate → 4-Carboxymuconolactone in the cytosol. MUCCY kt (EC 5.5.1.2), no gene assigned.
- H2O + 5-Oxo-4,5-dihydrofuran-2-acetate → H+ + 3-Oxoadipate in the cytosol. 3-oxoadipate enol-lactone hydrolase (EC 3.1.1.24), encoded by WP_093374240.1.
- Succinyl-CoA + 3-Oxoadipate → 3-Oxoadipyl-CoA + Succinate in the cytosol. 3-oxoadipate CoA-transferase (EC 2.8.3.6), no gene assigned.